Chorismate biosynthesis in Ferrovibrio terrae

Class: Metabolic intermediate biosynthesis. Proteins placed by automatic annotation (unreviewed entries).

Sub-pathway: chorismate from D-erythrose 4-phosphate and phosphoenolpyruvate
Step 2 of 7: 3-dehydroquinate synthase (EC 4.2.3.4). Genes: aroB (FNB15_09290, A0A516H116)
  7-phospho-2-dehydro-3-deoxy-D-arabino-heptonate = 3-dehydroquinate + phosphate [RHEA:21968]
Step 3 of 7: 3-dehydroquinate dehydratase (EC 4.2.1.10). Genes: aroQ (FNB15_06795, A0A516GZP5), aroQ (FNB15_19115, A0A516H638)
  3-dehydroquinate = 3-dehydroshikimate + H2O [RHEA:21096]
Step 4 of 7: shikimate dehydrogenase (NADP(+)) (EC 1.1.1.25). Genes: aroE (FNB15_06365, A0A516GZH3), aroE (FNB15_06815, A0A516H7D9)
  shikimate + NADP(+) = 3-dehydroshikimate + NADPH + H(+) [RHEA:17737]
Step 5 of 7: shikimate kinase (EC 2.7.1.71). Genes: aroK (FNB15_18630, A0A516H5U2), aroK (FNB15_09285, A0A516H7I4)
  shikimate + ATP = 3-phosphoshikimate + ADP + H(+) [RHEA:13121]
Step 6 of 7: 3-phosphoshikimate 1-carboxyvinyltransferase (EC 2.5.1.19). Genes: aroA (FNB15_08445, A0A516H0K4)
  3-phosphoshikimate + phosphoenolpyruvate = 5-O-(1-carboxyvinyl)-3-phosphoshikimate + phosphate [RHEA:21256]
Step 7 of 7: chorismate synthase (EC 4.2.3.5). Genes: aroC (FNB15_07205, A0A516GZY8)
  5-O-(1-carboxyvinyl)-3-phosphoshikimate = chorismate + phosphate [RHEA:21020]
